7-cyano-7-deazaguanine biosynthesis in Phyllobacterium zundukense

Class: Purine metabolism. Proteins placed by automatic annotation (unreviewed entries).

Member: 6-carboxytetrahydropterin synthase (EC 4.1.2.50). Genes: B5P45_15285 (A0A2N9VWS0)
  7,8-dihydroneopterin 3'-triphosphate + H2O = 6-carboxy-5,6,7,8-tetrahydropterin + triphosphate + acetaldehyde + 2 H(+) [RHEA:27966]
Member: 7-carboxy-7-deazaguanine synthase (EC 4.3.99.3). Genes: queE (B5P45_15290, A0A2N9VWS1)
  6-carboxy-5,6,7,8-tetrahydropterin + H(+) = 7-carboxy-7-carbaguanine + NH4(+) [RHEA:27974]
Member: 7-cyano-7-deazaguanine synthase (EC 6.3.4.20). Genes: queC (B5P45_15295, A0A2N9VWS2)
  7-carboxy-7-carbaguanine + NH4(+) + 2 ATP = 7-cyano-7-carbaguanine + 2 AMP + 2 diphosphate + 2 H(+) [RHEA:27982]
